MapMan bin: Protein homeostasis > ubiquitin-proteasome system > ubiquitin-fold protein conjugation > ubiquitin conjugation (ubiquitylation) > ubiquitin-ligase E3 activities > U-Box E3 ligase activities > group-III ligase
Species: Amborella trichopoda
Database: MapMan bin assignment (PLAZA 5.0)
Identifier: 19.2.2.1.4.2.2
Parent bin: Protein homeostasis > ubiquitin-proteasome system > ubiquitin-fold protein conjugation > ubiquitin conjugation (ubiquitylation) > ubiquitin-ligase E3 activities > U-Box E3 ligase activities

Genes assigned to this bin (9):
- ATR0021G034
- ATR0772G042
- ATR0772G077
- ATR0584G241
- ATR0049G022
- ATR0772G103
- ATR0739G122
- ATR0661G495
- ATR0757G027
